# Protein modification > phosphorylation > protein kinase (VPS15)

Organism: Oropetium thomaeum
Source: MapMan bin assignment (PLAZA 5.0)

Genes assigned to this bin (1):
- Ot_Chr1_g04509

Identifier: 18.4.18
Parent bin: Protein modification > phosphorylation
